Cytoskeleton organisation > endoplasmic reticulum-cytoskeleton-plasma membrane interface
Sorghum bicolor, MapMan bin assignment (PLAZA 5.0)

Identifier: 20.7
Parent bin: Cytoskeleton organisation
Child terms with annotated genes: Cytoskeleton organisation > endoplasmic reticulum-cytoskeleton-plasma membrane interface > contact site protein (VAP27) (12); Cytoskeleton organisation > endoplasmic reticulum-cytoskeleton-plasma membrane interface > actin-binding protein (NET3) (1)

Cytoskeleton organisation > endoplasmic reticulum-cytoskeleton-plasma membrane interface > contact site protein (VAP27) (12):
- LOC110437017 (vesicle-associated protein 1-3-like)
- LOC8055971 (vesicle-associated protein 1-3)
- LOC8062286 (vesicle-associated protein 1-1)
- LOC8067069 (vesicle-associated protein 1-2)
- LOC8068640 (probable serine/threonine-protein kinase PBL28)
- LOC8069619 (vesicle-associated protein 1-2)
- LOC8073947 (vesicle-associated protein 1-3)
- LOC8075171 (vesicle-associated protein 1-2)
- LOC8077921 (vesicle-associated protein 2-2)
- LOC8083321 (vesicle-associated protein 1-2)
- Sobic.004G298200
- Sobic.008G099232

Cytoskeleton organisation > endoplasmic reticulum-cytoskeleton-plasma membrane interface > actin-binding protein (NET3) (1):
LOC8074407
